Organism: Nocardia farcinica IFM 10152. Proteins placed by automatic annotation (unreviewed entries).

Sub-pathway: 4-amino-2-methyl-5-diphosphomethylpyrimidine from 5-amino-1-(5-phospho-D-ribosyl)imidazole
Step 2 of 3: hydroxymethylpyrimidine kinase (EC 2.7.1.49); phosphooxymethylpyrimidine kinase (EC 2.7.4.7). Genes: thiD (NFA_53190, Q5YNS0)
  4-amino-5-hydroxymethyl-2-methylpyrimidine + ATP = 4-amino-2-methyl-5-(phosphooxymethyl)pyrimidine + ADP + H(+) [RHEA:23096]
  4-amino-2-methyl-5-(phosphooxymethyl)pyrimidine + ATP = 4-amino-2-methyl-5-(diphosphooxymethyl)pyrimidine + ADP [RHEA:19893]

Sub-pathway: thiamine diphosphate from thiamine phosphate
Step 1 of 1: thiamine-phosphate kinase (EC 2.7.4.16). Genes: thiL (NFA_42010, Q5YRZ1)
  thiamine phosphate + ATP = thiamine diphosphate + ADP [RHEA:15913]

Not placed at a step:
Member: glycine oxidase (EC 1.4.3.19). Genes: NFA_53390 (Q5YNQ0)
  glycine + O2 + H2O = glyoxylate + H2O2 + NH4(+) [RHEA:11532]

Pathway: thiamine diphosphate biosynthesis (cofactor biosynthesis) in Nocardia farcinica IFM 10152.
